Ketone body metabolism

Organism: Sus scrofa
Source: Reactome R-SSC-74182; GO: obsolete ketone body metabolic process (GO:1902224)

Inferred computationally, by protein orthology, from the curated human pathway; names of forms and residue numbers follow that pathway's proteins.

References, PMID: 21479626

Part of: Metabolism of lipids
Child pathways:
- Synthesis of Ketone Bodies
- Ketone body catabolism

Participating genes (sub-pathways included) (9): AACS, ACAT1, ACSS3, BDH1, BDH2, HMGCL, HMGCLL1, HMGCS2, OXCT1